Phytohormone action > auxin > conjugation and degradation > indole-3-acetic acid carboxyl methyltransferase (MES17)
Sequoiadendron giganteum, MapMan bin assignment (PLAZA 5.0)

Identifier: 11.2.3.2
Parent bin: Phytohormone action > auxin > conjugation and degradation

Genes assigned to this bin (3):
- SEGI_31060
- SEGI_27361
- SEGI_11267
